A KEGG organism pathway
Organism: Astyanax mexicanus (Mexican tetra) (Eukaryotes > Animals > Fishes > Characiformes) (part 1 of 2)
Genes are placed on KEGG's reference pathway by orthology. The organism may not use every step.

[Genes]
- hsp70.3 (103039436): heat shock cognate 70-kd protein, tandem duplicate 3 [K03283]
- hspa8 (103043364): heat shock cognate 71 kDa protein [K03283]
- hspa1b (103043955): heat shock 70 kDa protein-like [K03283]
- hsc70 (103045816): heat shock cognate 71 kDa protein [K03283]
- hspa8b (103047344): heat shock protein family A (Hsp70) member 8b [K03283]
- hsp70.1 (111193176): heat shock cognate 70-kd protein, tandem duplicate 1 isoform X2 [K03283]
- snw1 (103039376): SNW domain-containing protein 1 [K06063]
- ppie (103024586): peptidyl-prolyl cis-trans isomerase E [K09564; EC 5.2.1.8]
- ppih (103041558): peptidyl-prolyl cis-trans isomerase H isoform X1 [K09567; EC 5.2.1.8]
- prpf19 (103033338): pre-mRNA-processing factor 19 isoform X1 [K10599; EC 2.3.2.27]
- snrpb (103031946): small nuclear ribonucleoprotein-associated proteins B and B' isoform X2 [K11086]
- snrpd1 (103035501): small nuclear ribonucleoprotein Sm D1 [K11087]
- snrpd3l (103046811): small nuclear ribonucleoprotein D3 polypeptide, like [K11088]
- snrpa (103028350): U1 small nuclear ribonucleoprotein A [K11091]
- snrpa1 (103047858): U2 small nuclear ribonucleoprotein A' [K11092]
- snrnp70 (103033076): U1 small nuclear ribonucleoprotein 70 kDa [K11093]
- snrpb2 (103032130): U2 small nuclear ribonucleoprotein B'' [K11094]
- snrpc (111193750): U1 small nuclear ribonucleoprotein C [K11095]
- snrpd2 (103024661): small nuclear ribonucleoprotein Sm D2 [K11096]
- snrpe (111195363): small nuclear ribonucleoprotein E [K11097]
- snrpf (103043442): small nuclear ribonucleoprotein F [K11098]
- snrpg (107196920): small nuclear ribonucleoprotein G [K11099]
- sart1 (103042677): U4/U6.U5 tri-snRNP-associated protein 1 [K11984]
- lsm2 (103032596): smx5 [K12621]
- lsm3 (103043938): snRNA-associated Sm-like protein LSm3 isoform X1 [K12622]
- lsm4 (103043545): U6 snRNA-associated Sm-like protein LSm4 [K12623]
- lsm5 (103037564): U6 snRNA-associated Sm-like protein LSm5 [K12624]
- lsm6 (103021323): U6 snRNA-associated Sm-like protein LSm6 [K12625]
- lsm7 (103032086): U6 snRNA-associated Sm-like protein LSm7 [K12626]
- lsm8 (103037511): LSM8 homolog, U6 small nuclear RNA associated [K12627]
- prpf4 (103025497): U4/U6 small nuclear ribonucleoprotein Prp4 [K12662]
- ppil1 (103033548): peptidyl-prolyl cis-trans isomerase-like 1 [K12733; EC 5.2.1.8]
- hnrnpa1b (103021383): heterogeneous nuclear ribonucleoprotein A1b [K12741]
- hnrnpa3 (103035058): heterogeneous nuclear ribonucleoprotein A3 [K12741]
- hnrnpa1a (125787443): heterogeneous nuclear ribonucleoprotein A1a isoform X1 [K12741]
- ddx46 (103041720): probable ATP-dependent RNA helicase DDX46 [K12811; EC 5.6.2.7]
- ddx39b (103042292): DEAD (Asp-Glu-Ala-Asp) box polypeptide 39B [K12812; EC 5.6.2.7]
- dhx16 (103040087): pre-mRNA-splicing factor ATP-dependent RNA helicase DHX16 [K12813; EC 5.6.2.6]
- dhx38 (103033236): pre-mRNA-splicing factor ATP-dependent RNA helicase PRP16 [K12815; EC 5.6.2.6]
- cdc40 (103043138): pre-mRNA-processing factor 17 [K12816]
- prpf18 (103024264): pre-mRNA-splicing factor 18 isoform X1 [K12817]
- dhx8 (103035799): ATP-dependent RNA helicase DHX8 [K12818; EC 5.6.2.6]
- slu7 (103026326): pre-mRNA-splicing factor SLU7 [K12819]
- dhx15 (103038591): pre-mRNA-splicing factor ATP-dependent RNA helicase DHX15 isoform X1 [K12820; EC 5.6.2.6]
- prpf40a (103035766): pre-mRNA-processing factor 40 homolog A isoform X1 [K12821]
- rbm25b (103047213): RNA-binding protein 25b [K12822]
- ddx5 (103024726): probable ATP-dependent RNA helicase DDX5 isoform X1 [K12823; EC 5.6.2.7]
- 103046784: probable ATP-dependent RNA helicase DDX5 [K12823; EC 5.6.2.7]
- tcerg1b (103026184): transcription elongation regulator 1 [K12824]
- tcerg1a (103038555): transcription elongation regulator 1a isoform X1 [K12824]
- sf3a1 (103044926): splicing factor 3A subunit 1 [K12825]
- sf3a2 (111194520): splicing factor 3A subunit 2 [K12826]
- sf3a3 (103023333): splicing factor 3A subunit 3 [K12827]
- sf3b1 (103043813): splicing factor 3B subunit 1 isoform X1 [K12828]
- sf3b2 (103042319): splicing factor 3B subunit 2 [K12829]
- sf3b3 (103034462): splicing factor 3B subunit 3 [K12830]
- sf3b4 (103043530): splicing factor 3B subunit 4 [K12831]
- sf3b5 (125803014): splicing factor 3B subunit 5 [K12832]
- sf3b6 (103024112): splicing factor 3B subunit 6 [K12833]
- phf5a (103029494): PHD finger-like domain-containing protein 5A [K12834]
- ddx42 (103044432): ATP-dependent RNA helicase DDX42 isoform X1 [K12835; EC 5.6.2.7]
- u2af1 (103046898): splicing factor U2AF 35 kDa subunit [K12836]
- u2af2a (103024792): U2 small nuclear RNA auxiliary factor 2a isoform X1 [K12837]
- u2af2b (103026862): U2 small nuclear RNA auxiliary factor 2b isoform X1 [K12837]
- puf60b (103037989): poly(U)-binding-splicing factor PUF60-B isoform X1 [K12838]
- puf60a (103042138): poly(U)-binding-splicing factor PUF60a isoform X1 [K12838]
- smndc1 (103046212): survival of motor neuron-related-splicing factor 30 [K12839]
- rbm17 (103040370): splicing factor 45 isoform X1 [K12840]
- cherp (103033812): calcium homeostasis endoplasmic reticulum protein isoform X2 [K12841]
- zgc:163098 (103024175): U2 snRNP-associated SURP motif-containing protein [K12842]
- 103042988: U2 snRNP-associated SURP motif-containing protein isoform X1 [K12842]
- prpf3 (103033241): U4/U6 small nuclear ribonucleoprotein Prp3 [K12843]
- prpf31 (103044541): U4/U6 small nuclear ribonucleoprotein Prp31 [K12844]
- snu13b (103032763): SNU13 homolog, small nuclear ribonucleoprotein b (U4/U6.U5) [K12845]
- snu13a (103040872): SNU13 homolog, small nuclear ribonucleoprotein a (U4/U6.U5) [K12845]
- snrnp27 (103032569): U4/U6.U5 small nuclear ribonucleoprotein 27 kDa protein [K12846]
- usp39 (103044993): U4/U6.U5 tri-snRNP-associated protein 2 [K12847]
- zmat2 (103031222): zinc finger matrin-type protein 2 [K12848]
- prpf38a (103031029): pre-mRNA-splicing factor 38A [K12849]
- prpf38b (103034629): pre-mRNA-splicing factor 38B [K12850]
- eftud2 (103026464): 116 kDa U5 small nuclear ribonucleoprotein component isoform X2 [K12852]
- snrnp200 (103030392): U5 small nuclear ribonucleoprotein 200 kDa helicase [K12854; EC 5.6.2.6]
- prpf6 (103027632): pre-mRNA-processing factor 6 [K12855]
- prpf8 (103045815): pre-mRNA-processing-splicing factor 8 [K12856]
- snrnp40 (103032740): U5 small nuclear ribonucleoprotein 40 kDa protein [K12857]
- ddx23 (103037499): probable ATP-dependent RNA helicase DDX23 [K12858; EC 5.6.2.7]
- txnl4a (103026813): thioredoxin-like protein 4A [K12859]
- cdc5l (103047194): cell division cycle 5-like protein [K12860]
- bcas2 (103039400): pre-mRNA-splicing factor SPF27 [K12861]
- plrg1 (103042237): pleiotropic regulator 1 [K12862]
- cwc15 (103043448): protein CWC15 homolog [K12863]
- ctnnbl1 (103024183): beta-catenin-like protein 1 [K12864]
- pqbp1 (103024004): polyglutamine-binding protein 1 [K12865]
- wbp11 (103034211): WW domain-binding protein 11 [K12866]
- xab2 (103039703): pre-mRNA-splicing factor SYF1 [K12867]
- syf2 (103042024): pre-mRNA-splicing factor syf2 [K12868]
- crnkl1 (103034616): crooked neck-like protein 1 [K12869]
- isy1 (103027102): pre-mRNA-splicing factor ISY1 homolog [K12870]
- ccdc12 (103038826): coiled-coil domain-containing protein 12 [K12871]
- 103042719: pre-mRNA-splicing factor RBM22 [K12872]
- rbm22 (103045096): pre-mRNA-splicing factor RBM22 [K12872]
- bud31 (103025586): protein BUD31 homolog [K12873]
- aqr (103021887): RNA helicase aquarius [K12874]
- acin1b (103024124): apoptotic chromatin condensation inducer 1b isoform X1 [K12875]
- acin1a (103041520): apoptotic chromatin condensation inducer in the nucleus isoform X1 [K12875]
- rbm8a (103036849): RNA-binding protein 8A [K12876]
- magoh (125806103): protein mago nashi homolog [K12877]
- thoc1 (103041587): THO complex subunit 1 [K12878]
- thoc2 (103043410): THO complex subunit 2 [K12879]
- thoc3 (103024749): THO complex subunit 3 [K12880]
- alyref (103044901): THO complex subunit 4 [K12881]
- ncbp1 (103040430): nuclear cap-binding protein subunit 1 [K12882]
- ncbp2 (103022679): nuclear cap-binding protein subunit 2 isoform X1 [K12883]
- hnrnpcb (103038689): heterogeneous nuclear ribonucleoproteins C1/C2 [K12884]
- hnrnpca (111194257): heterogeneous nuclear ribonucleoproteins C1/C2 isoform X3 [K12884]
- rbmx (103022315): RNA-binding motif protein, X chromosome isoform X2 [K12885]
- hnrnpk (103037234): heterogeneous nuclear ribonucleoprotein K isoform X2 [K12886]
- hnrpkl (103043638): heterogeneous nuclear ribonucleoprotein K, like isoform X1 [K12886]
- hnrnpm (103022272): heterogeneous nuclear ribonucleoprotein M isoform X5 [K12887]
- hnrnpub (125802895): heterogeneous nuclear ribonucleoprotein U [K12888]
- srsf1a (103029385): serine/arginine-rich splicing factor 1A [K12890]
- srsf1b (103041100): serine/arginine-rich splicing factor 1 [K12890]
- srsf2a (103027270): serine and arginine rich splicing factor 2a isoform X1 [K12891]
- srsf3a (103045376): serine/arginine-rich splicing factor 3a [K12892]
- srsf3b (103046708): serine/arginine-rich splicing factor 3b isoform X1 [K12892]
- srsf5b (103029514): serine and arginine rich splicing factor 5b [K12893]
- srsf5a (103034457): serine and arginine rich splicing factor 5a [K12893]
- srsf6b (103037081): serine and arginine rich splicing factor 6b [K12893]
- srsf6a (103044921): serine and arginine rich splicing factor 6a isoform X1 [K12893]
- srsf4 (103046588): serine/arginine-rich splicing factor 4 [K12893]
- 103037410: serine/arginine-rich splicing factor 7 isoform X1 [K12896]
- 103041487: serine/arginine-rich splicing factor 7 isoform X1 [K12896]
- srsf7a (103046837): serine and arginine rich splicing factor 7a isoform X2 [K12896]
- tra2a (103027677): transformer-2 protein [K12897]
- tra2b (103029311): transformer-2 protein homolog beta isoform X1 [K12897]
- 103036567: transformer-2 protein homolog beta isoform X3 [K12897]
- srsf10a (103025832): serine/arginine-rich splicing factor 10 isoform X1 [K12900]
- 103044580: serine/arginine-rich splicing factor 10 [K12900]
- eif4a3 (103037591): eukaryotic initiation factor 4A-III [K13025; EC 5.6.2.7]
- sf1 (103041155): splicing factor 1 [K13095]
- fus (103040960): RNA-binding protein FUS [K13098]
- taf15 (111194496): TATA-binding protein-associated factor 2N isoform X1 [K13098]
- gpkow (103034620): G-patch domain and KOW motifs-containing protein [K13101]
- bud13 (103024856): BUD13 homolog [K13106]
- rbmx2 (103031183): RNA-binding motif protein, X-linked 2 [K13107]
- snip1 (103022573): smad nuclear-interacting protein 1 [K13108]
- thoc5 (103039894): THO complex subunit 5 homolog isoform X2 [K13174]
- thoc6 (103041053): THO complex subunit 6 homolog [K13175]
- thoc7 (103033936): THO complex subunit 7 homolog [K13176]
- 125784928: U2 spliceosomal RNA [K14277]
- 125784929: U2 spliceosomal RNA [K14277]
- 125784930: U2 spliceosomal RNA [K14277]
- 125784931: U2 spliceosomal RNA [K14277]
- 125784932: U2 spliceosomal RNA [K14277]
- 125784933: U2 spliceosomal RNA [K14277]
- 125784934: U2 spliceosomal RNA [K14277]
- 125784935: U2 spliceosomal RNA [K14277]
- 125784936: U2 spliceosomal RNA [K14277]
- 125784937: U2 spliceosomal RNA [K14277]
- 125784938: U2 spliceosomal RNA [K14277]
- 125784939: U2 spliceosomal RNA [K14277]
- 125784940: U2 spliceosomal RNA [K14277]
- 125784941: U2 spliceosomal RNA [K14277]
- 125784942: U2 spliceosomal RNA [K14277]
- 125784943: U2 spliceosomal RNA [K14277]
- 125784944: U2 spliceosomal RNA [K14277]
- 125784945: U2 spliceosomal RNA [K14277]
- 125784946: U2 spliceosomal RNA [K14277]
- 125784947: U2 spliceosomal RNA [K14277]
- 125784948: U2 spliceosomal RNA [K14277]
- 125784949: U2 spliceosomal RNA [K14277]
- 125784950: U2 spliceosomal RNA [K14277]
- 125784951: U2 spliceosomal RNA [K14277]
- 125784952: U2 spliceosomal RNA [K14277]
- 125784953: U2 spliceosomal RNA [K14277]
- 125784954: U2 spliceosomal RNA [K14277]
- 125784955: U2 spliceosomal RNA [K14277]
- 125784956: U2 spliceosomal RNA [K14277]
- 125784957: U2 spliceosomal RNA [K14277]
- 125784958: U2 spliceosomal RNA [K14277]
- 125784959: U2 spliceosomal RNA [K14277]
- 125784960: U2 spliceosomal RNA [K14277]
- 125784961: U2 spliceosomal RNA [K14277]
- 125784963: U2 spliceosomal RNA [K14277]
- 125784964: U2 spliceosomal RNA [K14277]
- 125784965: U2 spliceosomal RNA [K14277]
- 125784966: U2 spliceosomal RNA [K14277]
- 125784967: U2 spliceosomal RNA [K14277]
- 125784968: U2 spliceosomal RNA [K14277]
- 125784969: U2 spliceosomal RNA [K14277]
- 125784970: U2 spliceosomal RNA [K14277]
- 125784971: U2 spliceosomal RNA [K14277]
- 125784972: U2 spliceosomal RNA [K14277]
- 125784973: U2 spliceosomal RNA [K14277]
- 125784974: U2 spliceosomal RNA [K14277]
- 125784975: U2 spliceosomal RNA [K14277]
- 125784976: U2 spliceosomal RNA [K14277]
- 125784977: U2 spliceosomal RNA [K14277]
- 125784979: U2 spliceosomal RNA [K14277]
- 125784980: U2 spliceosomal RNA [K14277]
- 125784981: U2 spliceosomal RNA [K14277]
- 125784982: U2 spliceosomal RNA [K14277]
- 125784983: U2 spliceosomal RNA [K14277]
- 125784984: U2 spliceosomal RNA [K14277]
- 125784985: U2 spliceosomal RNA [K14277]
- 125784986: U2 spliceosomal RNA [K14277]
- 125784987: U2 spliceosomal RNA [K14277]
- 125784988: U2 spliceosomal RNA [K14277]
- 125784989: U2 spliceosomal RNA [K14277]
- 125784990: U2 spliceosomal RNA [K14277]
- 125784991: U2 spliceosomal RNA [K14277]
- 125784992: U2 spliceosomal RNA [K14277]
- 125784993: U2 spliceosomal RNA [K14277]
- 125784995: U2 spliceosomal RNA [K14277]
- 125784996: U2 spliceosomal RNA [K14277]
- 125784997: U2 spliceosomal RNA [K14277]
- 125784998: U2 spliceosomal RNA [K14277]
- 125784999: U2 spliceosomal RNA [K14277]
- 125785000: U2 spliceosomal RNA [K14277]
- 125785001: U2 spliceosomal RNA [K14277]
- 125785002: U2 spliceosomal RNA [K14277]
- 125785003: U2 spliceosomal RNA [K14277]
- 125785004: U2 spliceosomal RNA [K14277]
- 125785005: U2 spliceosomal RNA [K14277]
- 125785006: U2 spliceosomal RNA [K14277]
- 125785007: U2 spliceosomal RNA [K14277]
- 125785008: U2 spliceosomal RNA [K14277]
- 125785009: U2 spliceosomal RNA [K14277]
- 125785010: U2 spliceosomal RNA [K14277]
- 125785011: U2 spliceosomal RNA [K14277]
- 125785012: U2 spliceosomal RNA [K14277]
- 125785013: U2 spliceosomal RNA [K14277]
- 125785014: U2 spliceosomal RNA [K14277]
- 125785015: U2 spliceosomal RNA [K14277]
- 125785016: U2 spliceosomal RNA [K14277]
- 125785017: U2 spliceosomal RNA [K14277]
- 125785018: U2 spliceosomal RNA [K14277]
- 125785019: U2 spliceosomal RNA [K14277]
- 125785020: U2 spliceosomal RNA [K14277]
- 125785021: U2 spliceosomal RNA [K14277]
- 125785022: U2 spliceosomal RNA [K14277]
- 125785023: U2 spliceosomal RNA [K14277]
- 125785024: U2 spliceosomal RNA [K14277]
- 125785025: U2 spliceosomal RNA [K14277]
- 125785026: U2 spliceosomal RNA [K14277]
- 125785027: U2 spliceosomal RNA [K14277]
- 125785028: U2 spliceosomal RNA [K14277]
- 125785029: U2 spliceosomal RNA [K14277]
- 125785030: U2 spliceosomal RNA [K14277]
- 125785031: U2 spliceosomal RNA [K14277]
- 125785032: U2 spliceosomal RNA [K14277]
- 125785033: U2 spliceosomal RNA [K14277]
- 125785034: U2 spliceosomal RNA [K14277]
- 125785035: U2 spliceosomal RNA [K14277]
- 125785036: U2 spliceosomal RNA [K14277]
- 125785037: U2 spliceosomal RNA [K14277]
- 125785038: U2 spliceosomal RNA [K14277]
- 125785039: U2 spliceosomal RNA [K14277]
- 125785040: U2 spliceosomal RNA [K14277]
- 125785041: U2 spliceosomal RNA [K14277]
- 125785042: U2 spliceosomal RNA [K14277]
- 125785043: U2 spliceosomal RNA [K14277]
- 125785044: U2 spliceosomal RNA [K14277]
- 125785045: U2 spliceosomal RNA [K14277]
- 125785048: U2 spliceosomal RNA [K14277]
- 125785051: U2 spliceosomal RNA [K14277]
- 125785052: U2 spliceosomal RNA [K14277]
- 125785053: U2 spliceosomal RNA [K14277]
- 125785058: U2 spliceosomal RNA [K14277]
- 125785059: U2 spliceosomal RNA [K14277]
- 125785060: U2 spliceosomal RNA [K14277]
- 125785061: U2 spliceosomal RNA [K14277]
- 125785064: U2 spliceosomal RNA [K14277]
- 125785071: U2 spliceosomal RNA [K14277]
- 125785082: U2 spliceosomal RNA [K14277]
- 125785093: U2 spliceosomal RNA [K14277]
- 125785104: U2 spliceosomal RNA [K14277]
- 125785115: U2 spliceosomal RNA [K14277]
- 125785126: U2 spliceosomal RNA [K14277]
- 125785137: U2 spliceosomal RNA [K14277]
- 125785149: U2 spliceosomal RNA [K14277]
- 125785155: U2 spliceosomal RNA [K14277]
- 125785161: U2 spliceosomal RNA [K14277]
- 125785173: U2 spliceosomal RNA [K14277]
- 125785184: U2 spliceosomal RNA [K14277]
- 125785195: U2 spliceosomal RNA [K14277]
- 125785206: U2 spliceosomal RNA [K14277]
- 125785217: U2 spliceosomal RNA [K14277]
- 125785228: U2 spliceosomal RNA [K14277]
- 125785239: U2 spliceosomal RNA [K14277]
- 125785250: U2 spliceosomal RNA [K14277]
- 125785261: U2 spliceosomal RNA [K14277]
- 125785262: U2 spliceosomal RNA [K14277]
- 125785263: U2 spliceosomal RNA [K14277]
- 125785264: U2 spliceosomal RNA [K14277]
- 125785265: U2 spliceosomal RNA [K14277]
- 125785266: U2 spliceosomal RNA [K14277]
- 125785267: U2 spliceosomal RNA [K14277]
- 125785268: U2 spliceosomal RNA [K14277]
- 125785269: U2 spliceosomal RNA [K14277]
- 125785270: U2 spliceosomal RNA [K14277]
- 125785271: U2 spliceosomal RNA [K14277]
- 125785272: U2 spliceosomal RNA [K14277]
- 125785273: U2 spliceosomal RNA [K14277]
- 125785274: U2 spliceosomal RNA [K14277]
- 125785275: U2 spliceosomal RNA [K14277]
- 125785276: U2 spliceosomal RNA [K14277]
- 125785277: U2 spliceosomal RNA [K14277]
- 125785278: U2 spliceosomal RNA [K14277]
- 125798778: U2 spliceosomal RNA [K14277]
- 125798784: U2 spliceosomal RNA [K14277]
- 125798795: U2 spliceosomal RNA [K14277]
- 125798806: U2 spliceosomal RNA [K14277]
- 125798814: U2 spliceosomal RNA [K14277]
- 125798815: U2 spliceosomal RNA [K14277]
- 125798816: U2 spliceosomal RNA [K14277]
- 125798817: U2 spliceosomal RNA [K14277]
- 125798818: U2 spliceosomal RNA [K14277]
- 125798819: U2 spliceosomal RNA [K14277]
- 125798820: U2 spliceosomal RNA [K14277]
- 125798821: U2 spliceosomal RNA [K14277]
- 125798822: U2 spliceosomal RNA [K14277]
- 125798823: U2 spliceosomal RNA [K14277]
- 125798824: U2 spliceosomal RNA [K14277]
- 125798825: U2 spliceosomal RNA [K14277]
- 125798826: U2 spliceosomal RNA [K14277]
- 125798827: U2 spliceosomal RNA [K14277]
- 125798828: U2 spliceosomal RNA [K14277]
- 125798829: U2 spliceosomal RNA [K14277]
- 125798830: U2 spliceosomal RNA [K14277]
- 125798831: U2 spliceosomal RNA [K14277]
- 125798832: U2 spliceosomal RNA [K14277]
- 125798833: U2 spliceosomal RNA [K14277]
- 125798834: U2 spliceosomal RNA [K14277]
- 125798835: U2 spliceosomal RNA [K14277]
- 125798836: U2 spliceosomal RNA [K14277]
- 125798837: U2 spliceosomal RNA [K14277]
- 125798838: U2 spliceosomal RNA [K14277]
- 125798839: U2 spliceosomal RNA [K14277]
- 125798840: U2 spliceosomal RNA [K14277]
- 125798841: U2 spliceosomal RNA [K14277]
- 125798842: U2 spliceosomal RNA [K14277]
- 125798843: U2 spliceosomal RNA [K14277]
- 125798844: U2 spliceosomal RNA [K14277]
- 125798845: U2 spliceosomal RNA [K14277]
- 125798846: U2 spliceosomal RNA [K14277]
- 125798847: U2 spliceosomal RNA [K14277]
- 125798848: U2 spliceosomal RNA [K14277]
- 125798854: U2 spliceosomal RNA [K14277]
- 125802077: U2 spliceosomal RNA [K14277]
- 125802078: U2 spliceosomal RNA [K14277]
- 125802547: U2 spliceosomal RNA [K14277]
- 125802548: U2 spliceosomal RNA [K14277]
- 125802549: U2 spliceosomal RNA [K14277]
- 125802550: U2 spliceosomal RNA [K14277]
- 125802551: U2 spliceosomal RNA [K14277]
- 125802552: U2 spliceosomal RNA [K14277]
- 125802553: U2 spliceosomal RNA [K14277]
- 125802554: U2 spliceosomal RNA [K14277]
- 125802555: U2 spliceosomal RNA [K14277]
- 125802556: U2 spliceosomal RNA [K14277]
- 125802557: U2 spliceosomal RNA [K14277]
- 125802558: U2 spliceosomal RNA [K14277]

This pathway is Spliceosome - Astyanax mexicanus (Mexican tetra).
KEGG pathway amex03040
Class: Genetic Information Processing > Transcription
